# RNA processing > pre-mRNA splicing > spliceosome-associated non-snRNP MOS4-associated complex (MAC)

Organism: Setaria italica
Source: MapMan bin assignment (PLAZA 5.0)

RNA processing > pre-mRNA splicing > spliceosome-associated non-snRNP MOS4-associated complex (MAC) > core components (6):
- Seita.2G060500
- Seita.3G361000
- Seita.5G052100
- Seita.7G057500
- Seita.9G215000
- Seita.9G228900

RNA processing > pre-mRNA splicing > spliceosome-associated non-snRNP MOS4-associated complex (MAC) > associated components (16):
- Seita.1G327600
- Seita.9G466800
- Seita.9G374100
- Seita.5G388200
- Seita.4G058100
- Seita.2G005600
- Seita.4G165900
- Seita.1G222700
- Seita.4G025300
- Seita.4G087800
- Seita.9G381200
- Seita.9G467000
- Seita.3G240400
- Seita.4G276200
- Seita.3G214400
- Seita.2G411500

RNA processing > pre-mRNA splicing > spliceosome-associated non-snRNP MOS4-associated complex (MAC) > recruitment to spliceosome (1):
Seita.1G092100

Identifier: 16.2.5
Parent bin: RNA processing > pre-mRNA splicing
Child terms with annotated genes: RNA processing > pre-mRNA splicing > spliceosome-associated non-snRNP MOS4-associated complex (MAC) > core components (6); RNA processing > pre-mRNA splicing > spliceosome-associated non-snRNP MOS4-associated complex (MAC) > associated components (16); RNA processing > pre-mRNA splicing > spliceosome-associated non-snRNP MOS4-associated complex (MAC) > recruitment to spliceosome (1)
